# Butanoate metabolism - Methanosphaera stadtmanae
KEGG pathway mst00650
Organism: Methanosphaera stadtmanae (Prokaryotes > Archaea > Methanobacteriota > Methanosphaera)
Derived from the reference map by orthology, which does not show that the pathway is active here.
Class: Metabolism > Carbohydrate metabolism

Reactions:
* Acetyl-CoA <=> Acetoacetyl-CoA. 2 Acetyl-CoA <=> CoA + Acetoacetyl-CoA (R00238, EC 2.3.1.9). Catalysed by acetyl-CoA C-acetyltransferase: Msp_0116.
* Acetoacetyl-CoA + Acetyl-CoA => (S)-3-Hydroxy-3-methylglutaryl-CoA. (S)-3-Hydroxy-3-methylglutaryl-CoA + CoA <=> Acetyl-CoA + H2O + Acetoacetyl-CoA (R01978, EC 2.3.3.10). Catalysed by hydroxymethylglutaryl-CoA synthase: Msp_0117.
* Acetone <=> Propan-2-ol. Acetone + NADPH + H+ <=> Propan-2-ol + NADP+ (R01550, EC 1.1.1.80). Catalysed by isopropanol dehydrogenase (NADP+): adh (Msp_0967).
* Pyruvate => (S)-2-Acetolactate. (S)-2-Acetolactate + CO2 <=> 2 Pyruvate (R00226, EC 2.2.1.6). Catalysed by acetolactate synthase I/II/III large subunit: Msp_0605, ilvB1 (Msp_0026), ilvB2 (Msp_0029), Msp_0536; acetolactate synthase I/III small subunit: ilvH1 (Msp_0025), ilvH2 (Msp_0028).
* Pyruvate => Acetyl-CoA. 2 Reduced ferredoxin + Acetyl-CoA + CO2 + 2 H+ <=> 2 Oxidized ferredoxin + Pyruvate + CoA (R01196, EC 1.2.7.1, 1.2.7.11). Catalysed by pyruvate ferredoxin oxidoreductase alpha subunit: porA (Msp_0336); pyruvate ferredoxin oxidoreductase beta subunit: porB (Msp_0337); pyruvate ferredoxin oxidoreductase delta subunit: porD (Msp_0335); pyruvate ferredoxin oxidoreductase gamma subunit: porC (Msp_0334); 2-oxoglutarate/2-oxoacid ferredoxin oxidoreductase subunit alpha: korA (Msp_1389); 2-oxoglutarate/2-oxoacid ferredoxin oxidoreductase subunit beta: korB (Msp_1388).
* (S)-3-Hydroxybutanoyl-CoA <=> Acetoacetyl-CoA. (S)-3-Hydroxybutanoyl-CoA + NAD+ <=> Acetoacetyl-CoA + NADH + H+ (R01975, EC 1.1.1.35). Catalysed by 3-hydroxyacyl-CoA dehydrogenase: Msp_0718.
* (S)-3-Hydroxybutanoyl-CoA <=> Acetoacetyl-CoA. (S)-3-Hydroxybutanoyl-CoA + NADP+ <=> Acetoacetyl-CoA + NADPH + H+ (R01976, EC 1.1.1.157). Catalysed by 3-hydroxybutyryl-CoA dehydrogenase: Msp_0718.

Compounds on the reference map, across all species:
Pyruvate; Acetyl-CoA; L-Glutamate; 2-Oxoglutarate; Succinate; Succinyl-CoA; Fumarate; Methanol; Butanoyl-CoA; Acetoacetate; Acetone; Succinate semialdehyde; Butanoic acid; Acetoacetyl-CoA; 4-Aminobutanoate; (S)-3-Hydroxy-3-methylglutaryl-CoA; (R)-Malate; Diacetyl; (R)-Acetoin; Crotonoyl-CoA; 4-Hydroxybutanoic acid; (R)-3-Hydroxybutanoate; (S)-3-Hydroxybutanoyl-CoA; Maleic acid; Butanal; (S)-Acetoin; Propan-2-ol; Vinylacetyl-CoA; Glutaconyl-1-CoA; Butanoylphosphate; 2-Hydroxyglutarate; (R,R)-Butane-2,3-diol; (S,S)-Butane-2,3-diol; 2-Hydroxyglutaryl-CoA; (R)-3-Hydroxybutanoyl-CoA; (R)-3-((R)-3-Hydroxybutanoyloxy)butanoate; (S)-2-Acetolactate; 1-Butanol; Poly-beta-hydroxybutyrate; 3-Butynoate; 3-Butyn-1-al; 3-Butyn-1-ol; 4-Hydroxybutyryl-CoA; Methyl acetate; meso-2,3-Butanediol; Propane; Butane

Related pathways:
* Glycolysis / Gluconeogenesis; Citrate cycle (TCA cycle); Alanine, aspartate and glutamate metabolism; Arginine and proline metabolism; Pyruvate metabolism; Vitamin B6 metabolism
